# Protein export - Pantoea dispersa
KEGG pathway pdip03060
Organism: Pantoea dispersa (Prokaryotes > Bacteria > Enterobacteria > Pantoea)
Genes are placed on KEGG's reference pathway by orthology. The organism may not use every step.
Only part of this genome's gene assignments is listed here.
Class: Genetic Information Processing > Folding, sorting and degradation

The protein export is the active transport of proteins from the cytoplasm to the exterior of the cell, or to the periplasmic compartment in Gram-negative bacteria. The sec dependent pathway is the general protein export system that transports newly synthesized proteins into or across the cell membrane. The translocation channel is formed from a conserved trimeric membrane protein complex, called the Sec61/SecY complex. The twin-arginine translocation (Tat) pathway is another protein transport system that transports folded proteins in bacteria, archaea, and chloroplasts. Many Tat systems comprise three functionally different membrane proteins, TatA, TatB, and TatC, but TatA and TatE seem to have overlapping functions, with TatA having by far the more important role.

Genes:
* ffs (KFZ74_15105): signal recognition particle 4.5S RNA [K01983]
* secA (KFZ74_16520): preprotein translocase subunit SecA [K03070; EC 7.4.2.8]
* secB (KFZ74_19270): protein-export chaperone SecB [K03071]
* secD (KFZ74_15360): protein translocase subunit SecD [K03072]
* secE (KFZ74_18520): preprotein translocase subunit SecE [K03073]
* secF (KFZ74_15355): protein translocase subunit SecF [K03074]
* secG (KFZ74_17275): preprotein translocase subunit SecG [K03075]
* secY (KFZ74_01620): preprotein translocase subunit SecY [K03076]
* lepB (KFZ74_05100): signal peptidase I [K03100; EC 3.4.21.89]
* lspA (KFZ74_16765): signal peptidase II [K03101; EC 3.4.23.36]
* ffh (KFZ74_04705): signal recognition particle protein [K03106; EC 3.6.5.4]
* ftsY (KFZ74_18250): signal recognition particle-docking protein FtsY [K03110]
* tatA (KFZ74_18650): Sec-independent protein translocase subunit TatA [K03116]
* tatB (KFZ74_18645): Sec-independent protein translocase subunit TatB [K03117]
* tatC (KFZ74_18640): Sec-independent protein translocase subunit TatC [K03118]
* yajC (KFZ74_15365): preprotein translocase subunit YajC [K03210]
* yidC (KFZ74_20120): membrane protein insertase YidC [K03217]
* tatE (KFZ74_14480): twin-arginine translocase subunit TatE [K03425]
* secM (KFZ74_16525): secA translation cis-regulator SecM [K13301]
